Organism: Saccharum spontaneum
Source: MapMan bin assignment (PLAZA 5.0)

Genes assigned to this bin (3):
- Sspon.02G0007880-1A
- Sspon.02G0007880-2B
- Sspon.02G0007880-3D

MapMan bin: Cellular respiration > oxidative phosphorylation > NADH dehydrogenase complex > non-core modules > component NDUFC1
Identifier: 2.4.1.4.6
Parent bin: Cellular respiration > oxidative phosphorylation > NADH dehydrogenase complex > non-core modules
